Asthma - Macrotis lagotis (bilby)
KEGG pathway mlao05310
Organism: Macrotis lagotis (bilby) (Eukaryotes > Animals > Mammals > other Metatheria)
Genes are placed on KEGG's reference pathway by orthology. The organism may not use every step.
Only part of this genome's gene assignments is listed here.
Class: Human Diseases > Immune disease

Genes
- TNF (141489601): tumor necrosis factor superfamily, member 2 [K03156]
- CD40LG (141498068): tumor necrosis factor ligand superfamily member 5 [K03161]
- IL5 (141506457): interleukin 5 [K05428]
- FCER1G (141488235): high affinity immunoglobulin epsilon receptor subunit gamma [K07983]
- EPX (141511293): eosinophil peroxidase [K10788; EC 1.11.1.7]
